Organism: Aegilops tauschii subsp. strangulata. Proteins placed by automatic annotation (unreviewed entries).

Sub-pathway: L-methionine from S-methyl-5-thio-alpha-D-ribose 1-phosphate
Step 1 of 6: S-methyl-5-thioribose-1-phosphate isomerase (EC 5.3.1.23). Genes: LOC109749728 (A0A453HL97), AET4Gv20226400 (A0A453HLD3)
  5-(methylsulfanyl)-alpha-D-ribose 1-phosphate = 5-(methylsulfanyl)-D-ribulose 1-phosphate [RHEA:19989]
Step 2 of 6: methylthioribulose 1-phosphate dehydratase (EC 4.2.1.109). Genes: LOC109757853 (A0A453K180)
  5-(methylsulfanyl)-D-ribulose 1-phosphate = 5-methylsulfanyl-2,3-dioxopentyl phosphate + H2O [RHEA:15549]
Step 3 of 6: acireductone synthase (EC 3.1.3.77); methylthioribulose 1-phosphate dehydratase (EC 4.2.1.109). Genes: LOC109757853 (A0A453K1B8)
  5-methylsulfanyl-2,3-dioxopentyl phosphate + H2O = 1,2-dihydroxy-5-(methylsulfanyl)pent-1-en-3-one + phosphate [RHEA:21700]
  5-(methylsulfanyl)-D-ribulose 1-phosphate = 5-methylsulfanyl-2,3-dioxopentyl phosphate + H2O [RHEA:15549]
Step 5 of 6: acireductone dioxygenase (Ni(2+)-requiring) (EC 1.13.11.53); acireductone dioxygenase (Fe(2+)-requiring) (EC 1.13.11.54). Genes: LOC109732573 (A0A452ZSV9), LOC109763703 (A0A453ITN6), AET4Gv20678300 (A0A453IU67)
  1,2-dihydroxy-5-(methylsulfanyl)pent-1-en-3-one + O2 = 3-(methylsulfanyl)propanoate + CO + formate + 2 H(+) [RHEA:14161]
  1,2-dihydroxy-5-(methylsulfanyl)pent-1-en-3-one + O2 = 4-methylsulfanyl-2-oxobutanoate + formate + 2 H(+) [RHEA:24504]
Step 5 of 6: acireductone dioxygenase (Fe(2+)-requiring) (EC 1.13.11.54); acireductone dioxygenase (Ni(2+)-requiring) (EC 1.13.11.53). Genes: LOC109732573 (A0A452ZSU8), LOC109763703 (A0A453IU80)
  1,2-dihydroxy-5-(methylsulfanyl)pent-1-en-3-one + O2 = 4-methylsulfanyl-2-oxobutanoate + formate + 2 H(+) [RHEA:24504]
  1,2-dihydroxy-5-(methylsulfanyl)pent-1-en-3-one + O2 = 3-(methylsulfanyl)propanoate + CO + formate + 2 H(+) [RHEA:14161]

Pathway: L-methionine biosynthesis via salvage pathway (amino-acid biosynthesis) in Aegilops tauschii subsp. strangulata.
